A KEGG organism pathway
Organism: Natronorubrum aibiense (Prokaryotes > Archaea > Methanobacteriota > Natronorubrum)
Projected from a reference pathway through KEGG orthologs, so not all of it need apply to this organism.

Reaction sequence 1:
1) D-Fructose 6-phosphate => D-Glucosamine 6-phosphate. L-Glutamine + D-Fructose 6-phosphate <=> L-Glutamate + D-Glucosamine 6-phosphate (R00768, EC 2.6.1.16). Catalysed by glutamine---fructose-6-phosphate transaminase (isomerizing): glmS (GCU68_11105), glmS (GCU68_21220), glmS (GCU68_06855).
2) D-Glucosamine 6-phosphate <=> alpha-D-Glucosamine 1-phosphate. alpha-D-Glucosamine 1-phosphate <=> D-Glucosamine 6-phosphate (R02060, EC 5.4.2.10). Catalysed by phosphoglucosamine mutase: glmM (GCU68_11210), glmM (GCU68_12610).
3) alpha-D-Glucosamine 1-phosphate => N-Acetyl-alpha-D-glucosamine 1-phosphate. Acetyl-CoA + alpha-D-Glucosamine 1-phosphate <=> CoA + N-Acetyl-alpha-D-glucosamine 1-phosphate (R05332, EC 2.3.1.157). Catalysed by UDP-N-acetylglucosamine diphosphorylase / glucose-1-phosphate thymidylyltransferase / UDP-N-acetylgalactosamine diphosphorylase / glucosamine-1-phosphate N-acetyltransferase / galactosamine-1-phosphate N-acetyltransferase: GCU68_12305.
4) N-Acetyl-alpha-D-glucosamine 1-phosphate => UDP-N-acetyl-alpha-D-glucosamine. UTP + N-Acetyl-alpha-D-glucosamine 1-phosphate <=> Diphosphate + UDP-N-acetyl-alpha-D-glucosamine (R00416, EC 2.7.7.23). Catalysed by UDP-N-acetylglucosamine diphosphorylase / glucose-1-phosphate thymidylyltransferase / UDP-N-acetylgalactosamine diphosphorylase / glucosamine-1-phosphate N-acetyltransferase / galactosamine-1-phosphate N-acetyltransferase: GCU68_12305.

Reaction sequence 2 (genes listed for only part of it):
1) D-Fructose 6-phosphate => D-Glucosamine 6-phosphate. Reaction R00768 (glmS), as in step 1 of reaction sequence 1.
2) D-Glucosamine 6-phosphate <=> D-Galactosamine 6-phosphate. Reaction R12220. No gene is listed for this step.
3) D-Galactosamine 6-phosphate <=> alpha-D-Galactosamine 1-phosphate. Reaction R12221. No gene is listed for this step.
4) alpha-D-Galactosamine 1-phosphate => N-Acetyl-alpha-D-galactosamine 1-phosphate. Acetyl-CoA + alpha-D-Galactosamine 1-phosphate <=> CoA + N-Acetyl-alpha-D-galactosamine 1-phosphate (R12242, EC 2.3.1.276). Catalysed by UDP-N-acetylglucosamine diphosphorylase / glucose-1-phosphate thymidylyltransferase / UDP-N-acetylgalactosamine diphosphorylase / glucosamine-1-phosphate N-acetyltransferase / galactosamine-1-phosphate N-acetyltransferase: GCU68_12305.
5) N-Acetyl-alpha-D-galactosamine 1-phosphate <=> UDP-N-acetyl-D-galactosamine. UTP + N-Acetyl-alpha-D-galactosamine 1-phosphate <=> Diphosphate + UDP-N-acetyl-D-galactosamine (R10183, EC 2.7.7.83). Catalysed by UDP-N-acetylglucosamine diphosphorylase / glucose-1-phosphate thymidylyltransferase / UDP-N-acetylgalactosamine diphosphorylase / glucosamine-1-phosphate N-acetyltransferase / galactosamine-1-phosphate N-acetyltransferase: GCU68_12305.

Reaction sequence 3 (genes listed for only part of it):
1) alpha-D-Glucose => alpha-D-Glucose 6-phosphate. ATP + alpha-D-Glucose <=> ADP + alpha-D-Glucose 6-phosphate (R01786, EC 2.7.1.2). Catalysed by glucokinase: GCU68_18650, GCU68_02640.
2) alpha-D-Glucose 6-phosphate <=> D-Glucose 1-phosphate. D-Glucose 1-phosphate <=> alpha-D-Glucose 6-phosphate (R00959, EC 5.4.2.2). Catalysed by phosphomannomutase / phosphoglucomutase: glmM (GCU68_06645).
3) D-Glucose 1-phosphate <=> UDP-glucose. Reaction R00289. No gene is listed for this step.

Further reactions:
  N-Acetylmuramic acid 6-phosphate => N-Acetylmuramate. N-Acetylmuramic acid 6-phosphate + H2O <=> N-Acetylmuramate + Orthophosphate (R11785, EC 3.1.3.105). Catalysed by N-acetyl-D-muramate 6-phosphate phosphatase: GCU68_19740, GCU68_14385.
  UDP-glucose => UDP-glucuronate. UDP-glucose + H2O + 2 NAD+ <=> UDP-glucuronate + 2 NADH + 2 H+ (R00286, EC 1.1.1.22). Catalysed by UDPglucose 6-dehydrogenase: GCU68_02020, GCU68_07015.
  D-Mannose 6-phosphate <=> D-Mannose 1-phosphate (R01818, EC 5.4.2.8). Catalysed by phosphomannomutase / phosphoglucomutase: glmM.
  UDP-glucose <=> UDP-alpha-D-galactose (R00291, EC 5.1.3.2). Catalysed by UDP-glucose 4-epimerase: GCU68_09710, GCU68_03985, GCU68_20700, GCU68_07000.
  Chitin => N-Acetyl-D-glucosamine. Chitin + H2O <=> N-Acetyl-D-glucosamine + Chitin (R01206, EC 3.2.1.14). Catalysed by chitinase: GCU68_15905.
  Chitin => Chitobiose. Chitin + H2O <=> Chitobiose + Chitin (R02334, EC 3.2.1.14). Catalysed by chitinase: GCU68_15905.
  alpha-D-Glucose 6-phosphate <=> beta-D-Fructose 6-phosphate (R02740, EC 5.3.1.9). Catalysed by glucose-6-phosphate isomerase: GCU68_09915.
  alpha-D-Glucose 6-phosphate <=> D-Fructose 6-phosphate (R13199, EC 5.3.1.9). Catalysed by glucose-6-phosphate isomerase: GCU68_09915.
  D-Glucose 1-phosphate => dTDP-glucose. dTTP + D-Glucose 1-phosphate <=> Diphosphate + dTDP-glucose (R02328, EC 2.7.7.24). Catalysed by UDP-N-acetylglucosamine diphosphorylase / glucose-1-phosphate thymidylyltransferase / UDP-N-acetylgalactosamine diphosphorylase / glucosamine-1-phosphate N-acetyltransferase / galactosamine-1-phosphate N-acetyltransferase: GCU68_12305.
  D-Fructose => D-Fructose 6-phosphate. ATP + D-Fructose <=> ADP + D-Fructose 6-phosphate (R00760, EC 2.7.1.4). Catalysed by fructokinase: GCU68_00830.

Other genes on the map:
  GCU68_20640: nucleotide sugar dehydrogenase [K02472; EC 1.1.1.336]
  GCU68_21140: UDP-N-acetylglucosamine 2-epimerase (non-hydrolyzing) [K13019; EC 5.1.3.23]
  GCU68_11115: nucleotide sugar dehydrogenase [K02474; EC 1.1.1.136, 1.1.1.-]
  GCU68_06915: nucleotide sugar dehydrogenase [K02474; EC 1.1.1.136, 1.1.1.-]
  GCU68_20650: aminotransferase class I/II-fold pyridoxal phosphate-dependent enzyme [K13010; EC 2.6.1.102]

The pathway described above: Amino sugar and nucleotide sugar metabolism - Natronorubrum aibiense
KEGG pathway nas00520
Class: Metabolism > Glycan biosynthesis and metabolism

Modules complete in this genome:
  UDP-GlcNAc biosynthesis, prokaryotes, Fru-6P => UDP-GlcNAc (M00909)
